A KEGG organism pathway
Organism: Roseivirga spongicola (Prokaryotes > Bacteria > Bacteroidota > Roseivirga)
Genes are placed on KEGG's reference pathway by orthology. The organism may not use every step.

Genes:
ddlA (T7867_13520): D-alanine--D-alanine ligase [K01921; EC 6.3.2.4]
T7867_04250: bifunctional UDP-N-acetylmuramoyl-tripeptide:D-alanyl-D-alanine ligase/alanine racemase [K01798; EC 5.1.1.1, 6.3.2.10]
murF (T7867_01715): UDP-N-acetylmuramoyl-tripeptide--D-alanyl-D-alanine ligase [K01929; EC 6.3.2.10]
mraY (T7867_09660): phospho-N-acetylmuramoyl-pentapeptide-transferase [K01000; EC 2.7.8.13]
murG (T7867_09675): undecaprenyldiphospho-muramoylpentapeptide beta-N-acetylglucosaminyltransferase [K02563; EC 2.4.1.227]

This pathway is Vancomycin resistance - Roseivirga spongicola.
KEGG pathway rsr01502
Class: Human Diseases > Drug resistance: antimicrobial
